Organism: Acinetobacter qingfengensis. Proteins placed by automatic annotation (unreviewed entries).

Sub-pathway: heme O from protoheme
Step 1 of 1: heme o synthase (EC 2.5.1.141). Genes: cyoE (BJI46_10005, A0A1E7RDQ8)
  heme b + (2E,6E)-farnesyl diphosphate + H2O = Fe(II)-heme o + diphosphate [RHEA:28070]

Pathway: heme O biosynthesis (porphyrin-containing compound metabolism) in Acinetobacter qingfengensis.
